L-proline biosynthesis in Pseudoxanthomonas dokdonensis

Class: Amino-acid biosynthesis. Proteins placed by automatic annotation (unreviewed entries).

Sub-pathway: L-glutamate 5-semialdehyde from L-glutamate
Step 1 of 2: glutamate 5-kinase (EC 2.7.2.11). Genes: proB (ABB29_03655, A0A0R0CX20)
  L-glutamate + ATP = L-glutamyl 5-phosphate + ADP [RHEA:14877]
Step 2 of 2: glutamate-5-semialdehyde dehydrogenase (EC 1.2.1.41). Genes: proA (ABB29_03660, A0A0R0CMY7)
  L-glutamate 5-semialdehyde + phosphate + NADP(+) = L-glutamyl 5-phosphate + NADPH + H(+) [RHEA:19541]

Sub-pathway: L-proline from L-glutamate 5-semialdehyde
Step 1 of 1: pyrroline-5-carboxylate reductase (EC 1.5.1.2). Genes: proC (ABB29_08145, A0A0R0CJS5)
  L-proline + NADP(+) = (S)-1-pyrroline-5-carboxylate + NADPH + 2 H(+) [RHEA:14109]
  L-proline + NAD(+) = (S)-1-pyrroline-5-carboxylate + NADH + 2 H(+) [RHEA:14105]
